Phormidium nigroviride PCC 7112

Carbohydrate-active enzymes of this genome, by CAZy family (locus or protein name [GenBank protein]).
Taxonomy ID: 179408
Lineage: cellular organisms; Bacteria; Bacillati; Cyanobacteriota/Melainabacteria group; Cyanobacteriota; Cyanophyceae; Oscillatoriophycideae; Oscillatoriales; Oscillatoriaceae; Phormidium; Phormidium nigroviride
Glycoside Hydrolases (GH) in 31 proteins; GlycosylTransferases (GT) in 120 proteins; Carbohydrate Esterases (CE) in 6 proteins; Carbohydrate-Binding Modules (CBM) in 6 proteins

GH1 (1): Osc7112_5141 [AFZ09399.1]
GH2 (1): Osc7112_5142 [AFZ09400.1]
GH3 (1): Osc7112_5212 [AFZ09465.1]
GH13 (6): Osc7112_0931 [AFZ05498.1]; Osc7112_2499 [AFZ06930.1]; Osc7112_3947 [AFZ08284.1]; Osc7112_4710 [AFZ08997.1]; Osc7112_5159 [AFZ09413.1]; Osc7112_5633 [AFZ09849.1]
GH13+CBM20 (1): Osc7112_4624 [AFZ08916.1]
GH18 (1): Osc7112_0997 [AFZ05556.1]
GH19 (1): Osc7112_0619 [AFZ05212.1]
GH23 (1): Osc7112_1939 [AFZ06418.1]
GH25 (1): Osc7112_5763 [AFZ09974.1]
GH31 (1): Osc7112_2591 [AFZ07007.1]
GH38 (1): Osc7112_0642 [AFZ05235.1]
GH39 (1): Osc7112_2876 [AFZ07276.1]
GH44 (1): Osc7112_1432 [AFZ05956.1]
GH57 (3): Osc7112_1170 [AFZ05719.1]; Osc7112_2768 [AFZ07178.1]; Osc7112_5929 [AFZ10127.1]
GH77 (1): Osc7112_0611 [AFZ05204.1]
GH102 (1): Osc7112_1104 [AFZ05654.1]
GH104 (2): Osc7112_0673 [AFZ05263.1]; Osc7112_3725 [AFZ08073.1]
GH108 (1): Osc7112_3313 [AFZ07695.1]
GH116 (1): Osc7112_2098 [AFZ06567.1]
GHnc (1): Osc7112_1284 [AFZ05827.1]
GT1 (2): Osc7112_5988 [AFZ10182.1]; Osc7112_5989 [AFZ10183.1]
GT2 (36): Osc7112_2261 [AFZ06717.1]; Osc7112_0102 [AFZ04744.1]; Osc7112_0108 [AFZ04750.1]; Osc7112_0294 [AFZ04917.1]; Osc7112_0763 [AFZ05350.1]; Osc7112_1584 [AFZ06099.1]; Osc7112_1887 [AFZ06371.1]; Osc7112_2046 [AFZ06517.1]; Osc7112_2423 [AFZ06861.1]; Osc7112_2998 [AFZ07394.1]; Osc7112_3344 [AFZ07723.1]; Osc7112_3508 [AFZ07878.1]; Osc7112_3509 [AFZ07879.1]; Osc7112_3510 [AFZ07880.1]; Osc7112_3678 [AFZ08030.1]; Osc7112_3695 [AFZ08045.1]; Osc7112_3742 [AFZ08088.1]; Osc7112_3743 [AFZ08089.1]; Osc7112_3904 [AFZ08244.1]; Osc7112_4137 [AFZ08464.1]; Osc7112_4261 [AFZ08581.1]; Osc7112_4320 [AFZ08631.1]; Osc7112_4372 [AFZ08680.1]; Osc7112_4437 [AFZ08743.1]; Osc7112_4441 [AFZ08747.1]; Osc7112_4533 [AFZ08828.1]; Osc7112_4698 [AFZ08985.1]; Osc7112_4826 [AFZ09101.1]; Osc7112_5528 [AFZ09755.1]; Osc7112_6025 [AFZ10217.1]; Osc7112_6114 [AFZ10302.1]; Osc7112_6716 [AFZ10818.1]; Osc7112_6717 [AFZ10819.1]; Osc7112_0222 [AFZ04852.1]; Osc7112_4322 [AFZ08633.1]; Osc7112_5040 [AFZ09306.1]
GT2+GT2 (1): Osc7112_4913 [AFZ09181.1]
GT2+GT2+GT2+GT2+GT41 (1): Osc7112_3718 [AFZ08066.1]
GT2+GT2+GT4 (2): Osc7112_0347 [AFZ04966.1]; Osc7112_2875 [AFZ07275.1]
GT2+GT4 (2): Osc7112_2874 [AFZ07274.1]; Osc7112_0240 [AFZ04869.1]
GT4 (35): Osc7112_0544 [AFZ05140.1]; Osc7112_4334 [AFZ08644.1]; Osc7112_1342 [AFZ05874.1]; Osc7112_0158 [AFZ04796.1]; Osc7112_0241 [AFZ04870.1]; Osc7112_0242 [AFZ04871.1]; Osc7112_0349 [AFZ04968.1]; Osc7112_1251 [AFZ05794.1]; Osc7112_1252 [AFZ05795.1]; Osc7112_1254 [AFZ05797.1]; Osc7112_2362 [AFZ06806.1]; Osc7112_2893 [AFZ07293.1]; Osc7112_3704 [AFZ08054.1]; Osc7112_3705 [AFZ08055.1]; Osc7112_3724 [AFZ08072.1]; Osc7112_4260 [AFZ08580.1]; Osc7112_4262 [AFZ08582.1]; Osc7112_4263 [AFZ08583.1]; Osc7112_4442 [AFZ08748.1]; Osc7112_4448 [AFZ08750.1]; Osc7112_4529 [AFZ08824.1]; Osc7112_4532 [AFZ08827.1]; Osc7112_4557 [AFZ08852.1]; Osc7112_4869 [AFZ09137.1]; Osc7112_5046 [AFZ09312.1]; Osc7112_5127 [AFZ09386.1]; Osc7112_5145 [AFZ09403.1]; Osc7112_5565 [AFZ09788.1]; Osc7112_6023 [AFZ10215.1]; Osc7112_2042 [AFZ06513.1]; Osc7112_2453 [AFZ06888.1]; Osc7112_3071 [AFZ07465.1]; Osc7112_3610 [AFZ07974.1]; Osc7112_3612 [AFZ07976.1]; Osc7112_4373 [AFZ08681.1]
GT4+GT2+GT2 (1): Osc7112_4909 [AFZ09177.1]
GT4+GT2+GT41 (1): Osc7112_0096 [AFZ04738.1]
GT5 (2): Osc7112_0915 [AFZ05485.1]; Osc7112_2756 [AFZ07166.1]
GT8 (1): Osc7112_3604 [AFZ07968.1]
GT9 (1): Osc7112_4758 [AFZ09042.1]
GT11 (1): Osc7112_1880 [AFZ06364.1]
GT19 (1): Osc7112_4407 [AFZ08715.1]
GT26 (3): Osc7112_3702 [AFZ08052.1]; Osc7112_4265 [AFZ08585.1]; Osc7112_5434 [AFZ09670.1]
GT28 (1): Osc7112_4044 [AFZ08376.1]
GT35 (1): Osc7112_0969 [AFZ05533.1]
GT39 (1): Osc7112_2923 [AFZ07323.1]
GT41 (4): Osc7112_0738 [AFZ05326.1]; Osc7112_1150 [AFZ05699.1]; Osc7112_3312 [AFZ07694.1]; Osc7112_0638 [AFZ05231.1]
GT51 (3): Osc7112_0817 [AFZ05400.1]; Osc7112_2672 [AFZ07086.1]; Osc7112_3196 [AFZ07581.1]
GT75 (1): Osc7112_4902 [AFZ09170.1]
GT83 (2): Osc7112_0519 [AFZ05117.1]; Osc7112_1505 [AFZ06026.1]
GT119 (2): Osc7112_1968 [AFZ06446.1]; Osc7112_3251 [AFZ07634.1]
GT121 (1): Osc7112_2152 [AFZ06617.1]
GTnc (4): Osc7112_0094 [AFZ04736.1]; Osc7112_4670 [AFZ08959.1]; Osc7112_2206 [AFZ06668.1]; Osc7112_4623 (fragment) [AFZ08915.1]
GTnc+GT4 (1): Osc7112_0737 [AFZ05325.1]
CE4 (4): Osc7112_1954 [AFZ06432.1]; Osc7112_2015 [AFZ06489.1]; Osc7112_2234 [AFZ06691.1]; Osc7112_4003 [AFZ08338.1]
CE9 (1): Osc7112_4235 [AFZ08558.1]
CE11 (1): Osc7112_4403 [AFZ08711.1]
CBM48+GH13 (3): Osc7112_0930 [AFZ05497.1]; Osc7112_1516 [AFZ06037.1]; Osc7112_4138 [AFZ08465.1]
CBM50 (1): Osc7112_0999 [AFZ05558.1]
CBM50+CBM50 (1): Osc7112_4633 [AFZ08923.1]